EMBL GEMs Holospora undulata HU1: Cell Envelope Biosynthesis
Organism: Holospora undulata HU1
97 reactions and 22 genes.
The model file names no subsystems; reactions are grouped by the subsystem or pathway that their identifiers have in BiGG, VMH, KEGG or MetaCyc, so a group may be only a fragment of its pathway.

reaction | equation | compartment | EC | gene rule | PMID
3-oxoacyl-[acyl-carrier-protein] reductase (n-C4:0) | Acetoacetyl-ACP + H+ + Nicotinamide adenine dinucleotide phosphate - reduced ⇌ (3R)-3-Hydroxyacyl-[acyl-carrier protein] + Nicotinamide adenine dinucleotide phosphate | cytosol | 1.1.1.100 | WP_006296317.1 | -
3-hydroxyacyl-[acyl-carrier-protein] dehydratase (n-C4:0) | (3R)-3-Hydroxyacyl-[acyl-carrier protein] → But-2-enoyl-[acyl-carrier protein] + H2O | cytosol | 4.2.1.58 | WP_024161388.1 | -
Enoyl-[acyl-carrier-protein] reductase (NADH) (n-C4:0) | But-2-enoyl-[acyl-carrier protein] + H+ + Nicotinamide adenine dinucleotide - reduced → Butyryl-ACP (n-C4:0ACP) + Nicotinamide adenine dinucleotide | cytosol | 2.3.1.- | WP_006296999.1 or WP_006299348.1 | -
3-oxoacyl-[acyl-carrier-protein] synthase (n-C6:0) | Butyryl-ACP (n-C4:0ACP) + H+ + Malonyl-[acyl-carrier protein] → 3-Oxohexanoyl-[acyl-carrier protein] + Acyl carrier protein + CO2 | cytosol | 2.3.1.86 | WP_006291265.1 | -
3-oxoacyl-[acyl-carrier-protein] reductase (n-C6:0) | 3-Oxohexanoyl-[acyl-carrier protein] + H+ + Nicotinamide adenine dinucleotide phosphate - reduced ⇌ (R)-3-Hydroxyhexanoyl-[acyl-carrier protein] + Nicotinamide adenine dinucleotide phosphate | cytosol | 2.3.1.86 | WP_006296317.1 | -
3-hydroxyacyl-[acyl-carrier-protein] dehydratase (n-C6:0) | (R)-3-Hydroxyhexanoyl-[acyl-carrier protein] → H2O + Trans-Hex-2-enoyl-[acyl-carrier protein] | cytosol | 4.2.1.59 | WP_024161388.1 | -
Enoyl-[acyl-carrier-protein] reductase (NADH) (n-C6:0) | H+ + Nicotinamide adenine dinucleotide - reduced + Trans-Hex-2-enoyl-[acyl-carrier protein] → Hexanoyl-ACP (n-C6:0ACP) + Nicotinamide adenine dinucleotide | cytosol | 2.3.1.- | WP_006296999.1 or WP_006299348.1 | -
3-oxoacyl-[acyl-carrier-protein] synthase (n-C8:0) | H+ + Hexanoyl-ACP (n-C6:0ACP) + Malonyl-[acyl-carrier protein] → 3-Oxooctanoyl-[acyl-carrier protein] + Acyl carrier protein + CO2 | cytosol | 2.3.1.86 | WP_006291265.1 | -
3-oxoacyl-[acyl-carrier-protein] reductase (n-C8:0) | 3-Oxooctanoyl-[acyl-carrier protein] + H+ + Nicotinamide adenine dinucleotide phosphate - reduced ⇌ (R)-3-Hydroxyoctanoyl-[acyl-carrier protein] + Nicotinamide adenine dinucleotide phosphate | cytosol | 2.3.1.86 | WP_006296317.1 | -
3-hydroxyacyl-[acyl-carrier-protein] dehydratase (n-C8:0) | (R)-3-Hydroxyoctanoyl-[acyl-carrier protein] → H2O + Trans-Oct-2-enoyl-[acyl-carrier protein] | cytosol | 4.2.1.59 | WP_024161388.1 | -
Enoyl-[acyl-carrier-protein] reductase (NADH) (n-C8:0) | H+ + Nicotinamide adenine dinucleotide - reduced + Trans-Oct-2-enoyl-[acyl-carrier protein] → Nicotinamide adenine dinucleotide + Octanoyl-ACP (n-C8:0ACP) | cytosol | 2.3.1.- | WP_006296999.1 or WP_006299348.1 | -
3-oxoacyl-[acyl-carrier-protein] synthase (n-C10:0) | H+ + Malonyl-[acyl-carrier protein] + Octanoyl-ACP (n-C8:0ACP) → 3-Oxodecanoyl-[acyl-carrier protein] + Acyl carrier protein + CO2 | cytosol | 2.3.1.86 | WP_006291265.1 | -
3-oxoacyl-[acyl-carrier-protein] reductase (n-C10:0) | 3-Oxodecanoyl-[acyl-carrier protein] + H+ + Nicotinamide adenine dinucleotide phosphate - reduced ⇌ (R)-3-Hydroxydecanoyl-[acyl-carrier protein] + Nicotinamide adenine dinucleotide phosphate | cytosol | 2.3.1.86 | WP_006296317.1 | -
3-hydroxyacyl-[acyl-carrier-protein] dehydratase (n-C10:0) | (R)-3-Hydroxydecanoyl-[acyl-carrier protein] → H2O + Trans-Dec-2-enoyl-[acyl-carrier protein] | cytosol | 4.2.1.59 | WP_024161388.1 | -
Enoyl-[acyl-carrier-protein] reductase (NADH) (n-C10:0) | H+ + Nicotinamide adenine dinucleotide - reduced + Trans-Dec-2-enoyl-[acyl-carrier protein] → Decanoyl-ACP (n-C10:0ACP) + Nicotinamide adenine dinucleotide | cytosol | 2.3.1.- | WP_006296999.1 or WP_006299348.1 | -
3-oxoacyl-[acyl-carrier-protein] synthase (n-C12:0) | Decanoyl-ACP (n-C10:0ACP) + H+ + Malonyl-[acyl-carrier protein] → 3-Oxododecanoyl-[acyl-carrier protein] + Acyl carrier protein + CO2 | cytosol | 2.3.1.86 | WP_006291265.1 | -
3-oxoacyl-[acyl-carrier-protein] reductase (n-C12:0) | 3-Oxododecanoyl-[acyl-carrier protein] + H+ + Nicotinamide adenine dinucleotide phosphate - reduced ⇌ (R)-3-Hydroxydodecanoyl-[acyl-carrier protein] + Nicotinamide adenine dinucleotide phosphate | cytosol | 2.3.1.86 | WP_006296317.1 | -
3-hydroxyacyl-[acyl-carrier-protein] dehydratase (n-C12:0) | (R)-3-Hydroxydodecanoyl-[acyl-carrier protein] → H2O + Trans-Dodec-2-enoyl-[acyl-carrier protein] | cytosol | 4.2.1.59 | WP_024161388.1 | -
Enoyl-[acyl-carrier-protein] reductase (NADH) (n-C12:0) | H+ + Nicotinamide adenine dinucleotide - reduced + Trans-Dodec-2-enoyl-[acyl-carrier protein] → Dodecanoyl-ACP (n-C12:0ACP) + Nicotinamide adenine dinucleotide | cytosol | 2.3.1.- | WP_006296999.1 or WP_006299348.1 | -
3-oxoacyl-[acyl-carrier-protein] synthase (n-C14:0) | Dodecanoyl-ACP (n-C12:0ACP) + H+ + Malonyl-[acyl-carrier protein] → 3-Oxotetradecanoyl-[acyl-carrier protein] + Acyl carrier protein + CO2 | cytosol | 2.3.1.86 | WP_006291265.1 | -
3-oxoacyl-[acyl-carrier-protein] reductase (n-C14:0) | 3-Oxotetradecanoyl-[acyl-carrier protein] + H+ + Nicotinamide adenine dinucleotide phosphate - reduced ⇌ (R)-3-Hydroxytetradecanoyl-[acyl-carrier protein] + Nicotinamide adenine dinucleotide phosphate | cytosol | 2.3.1.86 | WP_006296317.1 | -
3-hydroxyacyl-[acyl-carrier-protein] dehydratase (n-C14:0) | (R)-3-Hydroxytetradecanoyl-[acyl-carrier protein] → H2O + Trans-Tetradec-2-enoyl-[acyl-carrier protein] | cytosol | 4.2.1.59 | WP_024161388.1 | -
Enoyl-[acyl-carrier-protein] reductase (NADH) (n-C14:0) | H+ + Nicotinamide adenine dinucleotide - reduced + Trans-Tetradec-2-enoyl-[acyl-carrier protein] → Myristoyl-ACP (n-C14:0ACP) + Nicotinamide adenine dinucleotide | cytosol | 2.3.1.- | WP_006296999.1 or WP_006299348.1 | -
3-oxoacyl-[acyl-carrier-protein] synthase (n-C16:0) | H+ + Malonyl-[acyl-carrier protein] + Myristoyl-ACP (n-C14:0ACP) → 3-Oxohexadecanoyl-[acyl-carrier protein] + Acyl carrier protein + CO2 | cytosol | 2.3.1.86 | WP_006291265.1 | -
3-oxoacyl-[acyl-carrier-protein] reductase (n-C16:0) | 3-Oxohexadecanoyl-[acyl-carrier protein] + H+ + Nicotinamide adenine dinucleotide phosphate - reduced ⇌ R-3-hydroxypalmitoyl-[acyl-carrier protein] + Nicotinamide adenine dinucleotide phosphate | cytosol | 2.3.1.86 | WP_006296317.1 | -
3-hydroxyacyl-[acyl-carrier-protein] dehydratase (n-C16:0) | R-3-hydroxypalmitoyl-[acyl-carrier protein] → H2O + Trans-Hexadec-2-enoyl-[acyl-carrier protein] | cytosol | 4.2.1.59 | WP_024161388.1 | -
Enoyl-[acyl-carrier-protein] reductase (NADH) (n-C16:0) | H+ + Nicotinamide adenine dinucleotide - reduced + Trans-Hexadec-2-enoyl-[acyl-carrier protein] → Nicotinamide adenine dinucleotide + Palmitoyl-ACP (n-C16:0ACP) | cytosol | 1.3.1.9 | WP_006296999.1 or WP_006299348.1 | -
3-oxoacyl-[acyl-carrier-protein] synthase (n-C18:0) | H+ + Malonyl-[acyl-carrier protein] + Palmitoyl-ACP (n-C16:0ACP) → 3-Oxooctadecanoyl-[acyl-carrier protein] + Acyl carrier protein + CO2 | cytosol | 2.3.1.41 | WP_006291265.1 | -
3-oxoacyl-[acyl-carrier-protein] reductase (n-C18:0) | 3-Oxooctadecanoyl-[acyl-carrier protein] + H+ + Nicotinamide adenine dinucleotide phosphate - reduced ⇌ (R)-3-Hydroxyoctadecanoyl-[acyl-carrier protein] + Nicotinamide adenine dinucleotide phosphate | cytosol | 1.1.1.100 | WP_006296317.1 | -
3-hydroxyacyl-[acyl-carrier-protein] dehydratase (n-C18:0) | (R)-3-Hydroxyoctadecanoyl-[acyl-carrier protein] → H2O + Trans-octadec-2-enoyl-[acyl-carrier protein] | cytosol | 4.2.1.61 | WP_024161388.1 | -
Enoyl-[acyl-carrier-protein] reductase (NADH) (n-C18:0) | H+ + Nicotinamide adenine dinucleotide - reduced + Trans-octadec-2-enoyl-[acyl-carrier protein] → Nicotinamide adenine dinucleotide + Octadecanoyl-ACP (n-C18:0ACP) | cytosol | 1.3.1.9 | WP_006296999.1 or WP_006299348.1 | -
Enoyl-[acyl-carrier-protein] reductase (NADPH) (n-C18:0) | H+ + Nicotinamide adenine dinucleotide phosphate - reduced + Trans-octadec-2-enoyl-[acyl-carrier protein] → Nicotinamide adenine dinucleotide phosphate + Octadecanoyl-ACP (n-C18:0ACP) | cytosol | 1.3.1.10 | WP_006296999.1 | -
Acyl-[acyl-carrier-protein] synthetase (n-C14:0) | Acyl carrier protein + ATP + Tetradecanoate (n-C14:0) → AMP + Myristoyl-ACP (n-C14:0ACP) + Diphosphate | cytosol | 6.2.1.20 | - | -
Acyl-[acyl-carrier-protein] synthetase  (n-C16:0) | Acyl carrier protein + ATP + Hexadecanoate (n-C16:0) → AMP + Palmitoyl-ACP (n-C16:0ACP) + Diphosphate | cytosol | 6.2.1.20 | - | -
Acyl-[acyl-carrier-protein] synthetase  (n-C16:1) | Acyl carrier protein + ATP + Hexadecenoate (n-C16:1) → AMP + Cis-hexadec-9-enoyl-[acyl-carrier protein] (n-C16:1) + Diphosphate | cytosol | - | - | -
3-oxoacyl-[acyl-carrier-protein] synthase (n-C18:1) | H+ + Cis-hexadec-9-enoyl-[acyl-carrier protein] (n-C16:1) + Malonyl-[acyl-carrier protein] → 3-oxo-cis-vacc-11-enoyl-[acyl-carrier protein] + Acyl carrier protein + CO2 | cytosol | 2.3.1.179 | WP_006291265.1 | -
3-oxoacyl-[acyl-carrier-protein] reductase (n-C18:1) | 3-oxo-cis-vacc-11-enoyl-[acyl-carrier protein] + H+ + Nicotinamide adenine dinucleotide phosphate - reduced → (R)-3-hydroxy-cis-vacc-11-enoyl-[acyl-carrier protein] + Nicotinamide adenine dinucleotide phosphate | cytosol | 1.1.1.100 | WP_006296317.1 | -
3-hydroxyacyl-[acyl-carrier-protein] dehydratase (n-C18:1) | (R)-3-hydroxy-cis-vacc-11-enoyl-[acyl-carrier protein] → H2O + Trans-3-cis-11-vacceoyl-[acyl-carrier protein] | cytosol | 4.2.1.61 | WP_024161388.1 | -
Enoyl-[acyl-carrier-protein] reductase (NADH) (n-C18:1) | H+ + Nicotinamide adenine dinucleotide - reduced + Trans-3-cis-11-vacceoyl-[acyl-carrier protein] → Nicotinamide adenine dinucleotide + Cis-octadec-11-enoyl-[acyl-carrier protein] (n-C18:1) | cytosol | 1.3.1.9 | WP_006296999.1 or WP_006299348.1 | -
Enoyl-[acyl-carrier-protein] reductase (NADPH) (n-C18:1) | H+ + Nicotinamide adenine dinucleotide phosphate - reduced + Trans-3-cis-11-vacceoyl-[acyl-carrier protein] → Nicotinamide adenine dinucleotide phosphate + Cis-octadec-11-enoyl-[acyl-carrier protein] (n-C18:1) | cytosol | 1.3.1.10 | WP_006296999.1 | -
Acyl-[acyl-carrier-protein] synthetase  (n-C18:1) | Acyl carrier protein + ATP + Octadecenoate (n-C18:1) → AMP + Cis-octadec-11-enoyl-[acyl-carrier protein] (n-C18:1) + Diphosphate | cytosol | - | - | -
Acyl-[acyl-carrier-protein] synthetase  (n-C18:0) | Acyl carrier protein + ATP + Octadecanoate (n-C18:0) → AMP + Octadecanoyl-ACP (n-C18:0ACP) + Diphosphate | cytosol | 6.2.1.20 | - | -
Acyl-[acyl-carrier-protein] synthetase  (n-C12:0) | Acyl carrier protein + ATP + Dodecanoate (n-C12:0) → AMP + Dodecanoyl-ACP (n-C12:0ACP) + Diphosphate | cytosol | 6.2.1. | - | -
Enoyl-[acyl-carrier-protein] reductase (NADPH) (n-C16:0) | H+ + Nicotinamide adenine dinucleotide phosphate - reduced + Trans-Hexadec-2-enoyl-[acyl-carrier protein] → Nicotinamide adenine dinucleotide phosphate + Palmitoyl-ACP (n-C16:0ACP) | cytosol | 1.3.1.10 | WP_006296999.1 | -
Enoyl-[acyl-carrier-protein] reductase (NADPH) (n-C14:0) | H+ + Nicotinamide adenine dinucleotide phosphate - reduced + Trans-Tetradec-2-enoyl-[acyl-carrier protein] → Myristoyl-ACP (n-C14:0ACP) + Nicotinamide adenine dinucleotide phosphate | cytosol | 2.3.1.86 | WP_006296999.1 | -
Enoyl-[acyl-carrier-protein] reductase (NADPH) (n-C12:0) | H+ + Nicotinamide adenine dinucleotide phosphate - reduced + Trans-Dodec-2-enoyl-[acyl-carrier protein] → Dodecanoyl-ACP (n-C12:0ACP) + Nicotinamide adenine dinucleotide phosphate | cytosol | 2.3.1.86 | WP_006296999.1 | -
Enoyl-[acyl-carrier-protein] reductase (NADPH) (n-C10:0) | H+ + Nicotinamide adenine dinucleotide phosphate - reduced + Trans-Dec-2-enoyl-[acyl-carrier protein] → Decanoyl-ACP (n-C10:0ACP) + Nicotinamide adenine dinucleotide phosphate | cytosol | 2.3.1.86 | WP_006296999.1 | -
Trans-2-decenoyl-ACP isomerase | Trans-Dec-2-enoyl-[acyl-carrier protein] ⇌ Cis-dec-3-enoyl-[acyl-carrier protein] (n-C10:1) | cytosol | - | WP_024161388.1 | -
3-oxoacyl-[acyl-carrier-protein] synthase (n-C12:1) | Cis-dec-3-enoyl-[acyl-carrier protein] (n-C10:1) + H+ + Malonyl-[acyl-carrier protein] → 3-oxo-cis-dodec-5-enoyl-[acyl-carrier protein] + Acyl carrier protein + CO2 | cytosol | 2.3.1.41 | WP_006291265.1 | -
3-oxoacyl-[acyl-carrier-protein] reductase (n-C12:1) | 3-oxo-cis-dodec-5-enoyl-[acyl-carrier protein] + H+ + Nicotinamide adenine dinucleotide phosphate - reduced → (R)-3-hydroxy-cis-dodec-5-enoyl-[acyl-carrier protein] + Nicotinamide adenine dinucleotide phosphate | cytosol | 1.1.1.100 | WP_006296317.1 | -
3-hydroxyacyl-[acyl-carrier-protein] dehydratase (n-C12:1) | (R)-3-hydroxy-cis-dodec-5-enoyl-[acyl-carrier protein] → H2O + Trans-3-cis-5-dodecenoyl-[acyl-carrier protein] | cytosol | 4.2.1.61 | WP_024161388.1 | -
Enoyl-[acyl-carrier-protein] reductase (NADH) (n-C12:1) | H+ + Nicotinamide adenine dinucleotide - reduced + Trans-3-cis-5-dodecenoyl-[acyl-carrier protein] → Cis-dodec-5-enoyl-[acyl-carrier protein] (n-C12:1) + Nicotinamide adenine dinucleotide | cytosol | 1.3.1.9 | WP_006296999.1 or WP_006299348.1 | -
3-oxoacyl-[acyl-carrier-protein] synthase (n-C14:1) | Cis-dodec-5-enoyl-[acyl-carrier protein] (n-C12:1) + H+ + Malonyl-[acyl-carrier protein] → 3-oxo-cis-myristol-7-eoyl-[acyl-carrier protein] + Acyl carrier protein + CO2 | cytosol | 2.3.1.41 | WP_006291265.1 | -
3-oxoacyl-[acyl-carrier-protein] reductase (n-C14:1) | 3-oxo-cis-myristol-7-eoyl-[acyl-carrier protein] + H+ + Nicotinamide adenine dinucleotide phosphate - reduced → (R)-3-hydroxy-cis-myristol-7-eoyl-[acyl-carrier protein] + Nicotinamide adenine dinucleotide phosphate | cytosol | 1.1.1.100 | WP_006296317.1 | -
3-hydroxyacyl-[acyl-carrier-protein] dehydratase (n-C14:1) | (R)-3-hydroxy-cis-myristol-7-eoyl-[acyl-carrier protein] → H2O + Trans-3-cis-7-myristoleoyl-[acyl-carrier protein] | cytosol | 4.2.1.61 | WP_024161388.1 | -
Enoyl-[acyl-carrier-protein] reductase (NADH) (n-C14:1) | H+ + Nicotinamide adenine dinucleotide - reduced + Trans-3-cis-7-myristoleoyl-[acyl-carrier protein] → Nicotinamide adenine dinucleotide + Cis-tetradec-7-enoyl-[acyl-carrier protein] (n-C14:1) | cytosol | 1.3.1.9 | WP_006296999.1 or WP_006299348.1 | -
3-oxoacyl-[acyl-carrier-protein] synthase (n-C16:1) | H+ + Malonyl-[acyl-carrier protein] + Cis-tetradec-7-enoyl-[acyl-carrier protein] (n-C14:1) → 3-oxo-cis-palm-9-eoyl-[acyl-carrier protein] + Acyl carrier protein + CO2 | cytosol | 2.3.1.41 | WP_006291265.1 | -
3-oxoacyl-[acyl-carrier-protein] reductase (n-C16:1) | 3-oxo-cis-palm-9-eoyl-[acyl-carrier protein] + H+ + Nicotinamide adenine dinucleotide phosphate - reduced → (R)-3-hydroxy-cis-palm-9-eoyl-[acyl-carrier protein] + Nicotinamide adenine dinucleotide phosphate | cytosol | 1.1.1.100 | WP_006296317.1 | -
3-hydroxyacyl-[acyl-carrier-protein] dehydratase (n-C16:1) | (R)-3-hydroxy-cis-palm-9-eoyl-[acyl-carrier protein] → H2O + Trans-3-cis-9-palmitoleoyl-[acyl-carrier protein] | cytosol | 4.2.1.61 | WP_024161388.1 | -
Enoyl-[acyl-carrier-protein] reductase (NADH) (n-C16:1) | H+ + Nicotinamide adenine dinucleotide - reduced + Trans-3-cis-9-palmitoleoyl-[acyl-carrier protein] → Cis-hexadec-9-enoyl-[acyl-carrier protein] (n-C16:1) + Nicotinamide adenine dinucleotide | cytosol | 1.3.1.9 | WP_006296999.1 or WP_006299348.1 | -
Enoyl-[acyl-carrier-protein] reductase (NADPH) (n-C16:1) | H+ + Nicotinamide adenine dinucleotide phosphate - reduced + Trans-3-cis-9-palmitoleoyl-[acyl-carrier protein] → Cis-hexadec-9-enoyl-[acyl-carrier protein] (n-C16:1) + Nicotinamide adenine dinucleotide phosphate | cytosol | 1.3.1.10 | WP_006296999.1 | -
Enoyl-[acyl-carrier-protein] reductase (NADPH) (n-C14:1) | H+ + Nicotinamide adenine dinucleotide phosphate - reduced + Trans-3-cis-7-myristoleoyl-[acyl-carrier protein] → Nicotinamide adenine dinucleotide phosphate + Cis-tetradec-7-enoyl-[acyl-carrier protein] (n-C14:1) | cytosol | 1.3.1.10 | WP_006296999.1 | -
Enoyl-[acyl-carrier-protein] reductase (NADPH) (n-C12:1) | H+ + Nicotinamide adenine dinucleotide phosphate - reduced + Trans-3-cis-5-dodecenoyl-[acyl-carrier protein] → Cis-dodec-5-enoyl-[acyl-carrier protein] (n-C12:1) + Nicotinamide adenine dinucleotide phosphate | cytosol | 1.3.1.10 | WP_006296999.1 | -
Enoyl-[acyl-carrier-protein] reductase (NADPH) (n-C8:0) | H+ + Nicotinamide adenine dinucleotide phosphate - reduced + Trans-Oct-2-enoyl-[acyl-carrier protein] → Nicotinamide adenine dinucleotide phosphate + Octanoyl-ACP (n-C8:0ACP) | cytosol | 2.3.1.86 | WP_006296999.1 | -
Enoyl-[acyl-carrier-protein] reductase (NADPH) (n-C6:0) | H+ + Nicotinamide adenine dinucleotide phosphate - reduced + Trans-Hex-2-enoyl-[acyl-carrier protein] → Hexanoyl-ACP (n-C6:0ACP) + Nicotinamide adenine dinucleotide phosphate | cytosol | 2.3.1.86 | WP_006296999.1 | -
Enoyl-[acyl-carrier-protein] reductase (NADPH) (n-C4:0) | But-2-enoyl-[acyl-carrier protein] + H+ + Nicotinamide adenine dinucleotide phosphate - reduced → Butyryl-ACP (n-C4:0ACP) + Nicotinamide adenine dinucleotide phosphate | cytosol | 2.3.1.86 | WP_006296999.1 | -
D-alanine-D-alanine ligase (reversible) | 2 D-Alanine + ATP ⇌ ADP + D-Alanyl-D-alanine + H+ + Phosphate | cytosol | 6.3.2.4 | WP_006290192.1 or WP_006296040.1 | -
UDP-N-acetylmuramoyl-L-alanyl-D-glutamyl-meso-2,6-diaminopimeloyl-D-alanyl-D-alanine synthetase | D-Alanyl-D-alanine + ATP + UDP-N-acetylmuramoyl-L-alanyl-D-gamma-glutamyl-meso-2,6-diaminopimelate → ADP + H+ + Phosphate + UDP-N-acetylmuramoyl-L-alanyl-D-glutamyl-meso-2,6-diaminopimeloyl-D-alanyl-D-alanine | cytosol | 6.3.2.10 | WP_024161408.1 | -
Phospho-N-acetylmuramoyl-pentapeptide-transferase (meso-2,6-diaminopimelate) | Undecaprenyl phosphate + UDP-N-acetylmuramoyl-L-alanyl-D-glutamyl-meso-2,6-diaminopimeloyl-D-alanyl-D-alanine → Undecaprenyl-diphospho-N-acetylmuramoyl-L-alanyl-D-glutamyl-meso-2,6-diaminopimeloyl-D-alanyl-D-alanine + UMP | cytosol | 2.7.8.13 | WP_024161429.1 | -
UDP-N-acetylglucosamine-N-acetylmuramyl-(pentapeptide)pyrophosphoryl-undecaprenol N-acetylglucosamine transferase | UDP-N-acetyl-D-glucosamine + Undecaprenyl-diphospho-N-acetylmuramoyl-L-alanyl-D-glutamyl-meso-2,6-diaminopimeloyl-D-alanyl-D-alanine → H+ + Undecaprenyl-diphospho-N-acetylmuramoyl-(N-acetylglucosamine)-L-ala-D-glu-meso-2,6-diaminopimeloyl-D-ala-D-ala + UDP | cytosol | 2.4.1.227 | WP_006301424.1 | -
PBP substrate translocator | Undecaprenyl-diphospho-N-acetylmuramoyl-(N-acetylglucosamine)-L-ala-D-glu-meso-2,6-diaminopimeloyl-D-ala-D-ala [cytosol] ⇌ Undecaprenyl-diphospho-N-acetylmuramoyl-(N-acetylglucosamine)-L-ala-D-glu-meso-2,6-diaminopimeloyl-D-ala-D-ala [extracellular space] | several | - | - | -
Fatty-acid-CoA thioesterase (tetradecanoate) | H2O + Tetradecanoyl-CoA (n-C14:0CoA) → Coenzyme A + H+ + Tetradecanoate (n-C14:0) | cytosol | 3.1.2.2 | - | -
Fatty-acid-CoA ligase (tetradecenoate transport via vectoral Co-A coupling) | ATP [cytosol] + Coenzyme A [cytosol] + H+ [periplasm] + Tetradecenoate (n-C14:1) [periplasm] → AMP [cytosol] + H+ [cytosol] + Diphosphate [cytosol] + Tetradecenoyl-CoA (n-C14:1CoA) [cytosol] | several | - | - | -
Fatty-acid-CoA ligase (hexadecanoate transport via vectoral Co-A coupling) | ATP [cytosol] + Coenzyme A [cytosol] + H+ [periplasm] + Hexadecanoate (n-C16:0) [periplasm] → AMP [cytosol] + H+ [cytosol] + Palmitoyl-CoA (n-C16:0CoA) [cytosol] + Diphosphate [cytosol] | several | - | - | -
Fatty-acid-CoA thioesterase (hexadecanoate) | H2O + Palmitoyl-CoA (n-C16:0CoA) → Coenzyme A + H+ + Hexadecanoate (n-C16:0) | cytosol | 3.1.2.22 | - | -
Fatty-acid-CoA ligase (hexadecenoate transport via vectoral Co-A coupling) | ATP [cytosol] + Coenzyme A [cytosol] + H+ [periplasm] + Hexadecenoate (n-C16:1) [periplasm] → AMP [cytosol] + H+ [cytosol] + Hexadecenoyl-CoA (n-C16:1CoA) [cytosol] + Diphosphate [cytosol] | several | - | - | -
Fatty-acid-CoA thioesterase (hexadecenoate) | H2O + Hexadecenoyl-CoA (n-C16:1CoA) → Coenzyme A + H+ + Hexadecenoate (n-C16:1) | cytosol | - | - | -
Fatty-acid-CoA ligase (octadecanoate transport via vectoral Co-A coupling) | ATP [cytosol] + Coenzyme A [cytosol] + H+ [periplasm] + Octadecanoate (n-C18:0) [periplasm] → AMP [cytosol] + H+ [cytosol] + Diphosphate [cytosol] + Stearoyl-CoA (n-C18:0CoA) [cytosol] | several | - | - | -
Fatty-acid-CoA ligase (octadecenoate transport via vectoral Co-A coupling) | ATP [cytosol] + Coenzyme A [cytosol] + H+ [periplasm] + Octadecenoate (n-C18:1) [periplasm] → AMP [cytosol] + H+ [cytosol] + Octadecenoyl-CoA (n-C18:1CoA) [cytosol] + Diphosphate [cytosol] | several | - | - | -
Glucosamine-1-phosphate N-acetyltransferase | Acetyl-CoA + D-Glucosamine 1-phosphate → N-Acetyl-D-glucosamine 1-phosphate + Coenzyme A + H+ | cytosol | 2.3.1.157 | WP_006297260.1 | -
UDP-N-acetylglucosamine diphosphorylase | N-Acetyl-D-glucosamine 1-phosphate + H+ + UTP → Diphosphate + UDP-N-acetyl-D-glucosamine | cytosol | 2.7.7.23 | WP_006297260.1 | -
UDP-N-acetylglucosamine 1-carboxyvinyltransferase | Phosphoenolpyruvate + UDP-N-acetyl-D-glucosamine → Phosphate + UDP-N-acetyl-3-O-(1-carboxyvinyl)-D-glucosamine | cytosol | 2.5.1.7 | WP_006301836.1 | -
UDP-N-acetylenolpyruvoylglucosamine reductase | H+ + Nicotinamide adenine dinucleotide phosphate - reduced + UDP-N-acetyl-3-O-(1-carboxyvinyl)-D-glucosamine → Nicotinamide adenine dinucleotide phosphate + UDP-N-acetylmuramate | cytosol | 1.3.1.98 | WP_006301419.1 | -
UDP-N-acetylmuramoyl-L-alanine synthetase | L-Alanine + ATP + UDP-N-acetylmuramate → ADP + H+ + Phosphate + UDP-N-acetylmuramoyl-L-alanine | cytosol | 6.3.2.8 | WP_006301421.1 | -
UDP-N-acetylmuramoyl-L-alanyl-D-glutamate synthetase | ATP + D-Glutamate + UDP-N-acetylmuramoyl-L-alanine → ADP + H+ + Phosphate + UDP-N-acetylmuramoyl-L-alanyl-D-glutamate | cytosol | 6.3.2.9 | WP_006301263.1 | -
UDP-N-acetylmuramoyl-L-alanyl-D-glutamyl-meso-2,6-diaminopimelate synthetase | Meso-2,6-Diaminoheptanedioate + ATP + UDP-N-acetylmuramoyl-L-alanyl-D-glutamate → ADP + H+ + Phosphate + UDP-N-acetylmuramoyl-L-alanyl-D-gamma-glutamyl-meso-2,6-diaminopimelate | cytosol | 6.3.2.13 | WP_006296914.1 | -
Glutamine-fructose-6-phosphate transaminase | D-Fructose 6-phosphate + L-Glutamine → D-Glucosamine 6-phosphate + L-Glutamate | cytosol | 2.6.1.16 | WP_081731116.1 | -
Phosphoglucosamine mutase | D-Glucosamine 1-phosphate ⇌ D-Glucosamine 6-phosphate | cytosol | 5.4.2.10 | WP_006292697.1 | -
Glutamate racemase | D-Glutamate ⇌ L-Glutamate | cytosol | 5.1.1.3 | WP_006288226.1 | -
Murein D,D-carboxypeptidase (murein5px4p) (periplasm) | H2O + Two disacharide linked murein units, pentapeptide crosslinked tetrapeptide (A2pm->D-ala) (middle of chain) → D-Alanine + Two disacharide linked murein units, tetrapeptide corsslinked tetrapeptide (A2pm->D-ala) (middle of chain) | extracellular space | 3.4.16.4 | WP_006295183.1 | -
Murein D,D-carboxypeptidase (murein5px4px4p) (periplasm) | H2O + Three disacharide linked murein units (pentapeptide crosslinked tetrapeptide (A2pm->D-ala) tetrapeptide corsslinked tetrapeptide (A2pm->D-ala)) (middle of chain) → D-Alanine + Three disacharide linked murein units (tetrapeptide crosslinked tetrapeptide (A2pm->D-ala) & tetrapeptide corsslinked tetrapeptide (A2pm->D-ala)) (middle of chain) | extracellular space | 3.4.16.4 | WP_006295183.1 | -
Murein D,D-carboxypeptidase (murein5p5p) (periplasm) | H2O + Two linked disacharide pentapeptide murein units (uncrosslinked, middle of chain) → D-Alanine + Two linked disacharide pentapeptide and tetrapeptide murein units (uncrosslinked, middle of chain) | extracellular space | 3.4.16.4 | WP_006295183.1 | -
Murein D,D-carboxypeptidase (murein5p4p) (periplasm) | H2O + Two linked disacharide pentapeptide and tetrapeptide murein units (uncrosslinked, middle of chain) → D-Alanine + Two linked disacharide tetrapeptide murein units (uncrosslinked, middle of chain) | extracellular space | 3.4.16.4 | WP_006295183.1 | -
Murein D,D-carboxypeptidase (murein5p3p) (periplasm) | H2O + Two linked disacharide pentapeptide and tripeptide murein units (uncrosslinked, middle of chain) → D-Alanine + Two linked disacharide tetrapeptide and tripeptide murein units (uncrosslinked, middle of chain) | extracellular space | 3.4.16.4 | WP_006295183.1 | -
Myo-inositol 1-phosphatase | H2O + 1D-myo-Inositol 1-phosphate → Myo-Inositol + Phosphate | cytosol | 3.1.3.25 | WP_006293564.1 | -
Undecaprenyl-diphosphatase | H2O + Undecaprenyl diphosphate → H+ + Phosphate + Undecaprenyl phosphate | cytosol | - | WP_006290361.1 | -
Undecaprenyl-diphosphatase (periplasm) | H2O + Undecaprenyl diphosphate → H+ + Phosphate + Undecaprenyl phosphate | extracellular space | - | WP_006290361.1 | -